Thymidylate biosynthesis in Methanolacinia petrolearia DSM 11571

Genome GCF_000147875.1 (Euryarchaeota); 4 of 7 orthologous groups present.

- NrdD, Anaerobic ribonucleoside-triphosphate reductase (COG1328; EC 1.1.98.6): MPET_RS00760 (WP_013328106.1, 120 aa), MPET_RS06340 (WP_013329187.1, 733 aa)
- Dcd, dCTP deaminase (COG0717; EC 3.5.4.13): MPET_RS03425 (WP_013328629.1, 142 aa), MPET_RS09825 (WP_013329873.1, 183 aa)
- ThyA, Thymidylate synthase (COG0207; EC 2.1.1.45): MPET_RS02150 (WP_013328376.1, 240 aa)
- Tmk, Thymidylate kinase (COG0125; EC 2.7.4.9): MPET_RS09270 (WP_013329761.1, 210 aa), MPET_RS11910 (WP_013330285.1, 206 aa)
Not found in this genome: Dut (COG0756), Dut2 (COG4508), ThyX (COG1351)
